Organism: Sus scrofa

Receptors in cell-cell communication lists:
1. CKAP4: listed by ConnectomeDB2025; inferred from the human pair; PMID 39571512
2. KREMEN1: listed by ConnectomeDB2025; inferred from the human pair; PMID 20370576
3. KREMEN2: listed by ConnectomeDB2025; inferred from the human pair; PMID 20370576

Ligand: DKK3